Pyruvate metabolism - Zoogloeaceae bacteirum Par-f-2
KEGG pathway zpa00620
Organism: Zoogloeaceae bacteirum Par-f-2 (Prokaryotes > Bacteria > Betaproteobacteria > unclassified Zoogloeaceae)
Derived from the reference map by orthology, which does not show that the pathway is active here.
Class: Metabolism > Carbohydrate metabolism

## Pyruvate oxidation, pyruvate => acetyl-CoA (module M00307, complete in this genome)
(1) Pyruvate + Thiamin diphosphate => 2-(alpha-Hydroxyethyl)thiamine diphosphate. Pyruvate + Thiamin diphosphate <=> 2-(alpha-Hydroxyethyl)thiamine diphosphate + CO2 (R00014, EC 1.2.4.1). Catalysed by pyruvate dehydrogenase E1 component: aceE (C3497_11670).
(2) 2-(alpha-Hydroxyethyl)thiamine diphosphate + Enzyme N6-(lipoyl)lysine <=> [Dihydrolipoyllysine-residue acetyltransferase] S-acetyldihydrolipoyllysine + Thiamin diphosphate (R03270, EC 1.2.4.1). Catalysed by pyruvate dehydrogenase E1 component: aceE.
(3) [Dihydrolipoyllysine-residue acetyltransferase] S-acetyldihydrolipoyllysine <=> Acetyl-CoA + Enzyme N6-(dihydrolipoyl)lysine. Acetyl-CoA + Enzyme N6-(dihydrolipoyl)lysine <=> CoA + [Dihydrolipoyllysine-residue acetyltransferase] S-acetyldihydrolipoyllysine (R02569, EC 2.3.1.12). Catalysed by pyruvate dehydrogenase E2 component (dihydrolipoyllysine-residue acetyltransferase): aceF (C3497_11675).
Alternative to steps 1-3: Pyruvate => Acetyl-CoA. Pyruvate + CoA + NAD+ <=> Acetyl-CoA + CO2 + NADH + H+ (R00209, EC 1.2.1.104). Catalysed by pyruvate dehydrogenase E1 component: aceE; dihydrolipoyl dehydrogenase: lpdA (C3497_07050), lpdA (C3497_11680); pyruvate dehydrogenase E2 component (dihydrolipoyllysine-residue acetyltransferase): aceF.
(4) Enzyme N6-(dihydrolipoyl)lysine <=> Enzyme N6-(lipoyl)lysine. Enzyme N6-(dihydrolipoyl)lysine + NAD+ <=> Enzyme N6-(lipoyl)lysine + NADH + H+ (R07618, EC 1.8.1.4). Catalysed by dihydrolipoyl dehydrogenase: lpdA.

## Phosphate acetyltransferase-acetate kinase pathway, acetyl-CoA => acetate (module M00579, complete in this genome)
(1) Acetyl-CoA <=> Acetyl phosphate. Acetyl-CoA + Orthophosphate <=> CoA + Acetyl phosphate (R00230, EC 2.3.1.8). Catalysed by phosphate acetyltransferase: C3497_00395.
(2) Acetyl phosphate <=> Acetate. ATP + Acetate <=> ADP + Acetyl phosphate (R00315, EC 2.7.2.1). Catalysed by acetate kinase: C3497_00390.

## CAM (Crassulacean acid metabolism), dark (module M00168, complete in this genome)
(1) Phosphoenolpyruvate + CO2 => Oxaloacetate. Orthophosphate + Oxaloacetate <=> H2O + Phosphoenolpyruvate + CO2 (R00345, EC 4.1.1.31). Catalysed by phosphoenolpyruvate carboxylase: C3497_11950.
(2) Oxaloacetate <=> (S)-Malate. (S)-Malate + NAD+ <=> Oxaloacetate + NADH + H+ (R00342, EC 1.1.1.37). Catalysed by malate dehydrogenase: C3497_07100.

## Further reactions
(S)-Malate <=> Pyruvate + CO2. (S)-Malate + NADP+ <=> Pyruvate + CO2 + NADPH + H+ (R00216, EC 1.1.1.40). Catalysed by malate dehydrogenase (oxaloacetate-decarboxylating)(NADP+): C3497_10080, C3497_12705.
Pyruvate <=> Phosphoenolpyruvate. ATP + Pyruvate + H2O <=> AMP + Phosphoenolpyruvate + Orthophosphate (R00199, EC 2.7.9.2). Catalysed by pyruvate, water dikinase: C3497_05180.
Phosphoenolpyruvate => Pyruvate. ATP + Pyruvate <=> ADP + Phosphoenolpyruvate (R00200, EC 2.7.1.40). Catalysed by pyruvate kinase: pyk (C3497_03435).
Acetyl phosphate => Acetate. Acetyl phosphate + H2O <=> Acetate + Orthophosphate (R00317, EC 3.6.1.7). Catalysed by acylphosphatase: C3497_10065.
Acetate <=> Acetyl adenylate. ATP + Acetate <=> Diphosphate + Acetyl adenylate (R00316, EC 6.2.1.1). Catalysed by acetyl-CoA synthetase: acs (C3497_08845).
Acetyl adenylate <=> Acetyl-CoA. Acetyl adenylate + CoA <=> AMP + Acetyl-CoA (R00236, EC 6.2.1.1). Catalysed by acetyl-CoA synthetase: acs.
Acetyl-CoA => Acetoacetyl-CoA. 2 Acetyl-CoA <=> CoA + Acetoacetyl-CoA (R00238, EC 2.3.1.9). Catalysed by acetyl-CoA C-acetyltransferase: C3497_01080, C3497_08480, C3497_00160.
Acetyl-CoA => (R)-2-Hydroxybutane-1,2,4-tricarboxylate. Acetyl-CoA + H2O + 2-Oxoglutarate <=> (R)-2-Hydroxybutane-1,2,4-tricarboxylate + CoA (R00271, EC 2.3.3.14). Catalysed by homocitrate synthase NifV: nifV (C3497_06150).
Acetyl-CoA => (S)-Malate. (S)-Malate + CoA <=> Acetyl-CoA + H2O + Glyoxylate (R00472, EC 2.3.3.9). Catalysed by malate synthase: C3497_11825.
Acetyl-CoA => Malonyl-CoA. ATP + Acetyl-CoA + HCO3- <=> ADP + Orthophosphate + Malonyl-CoA (R00742, EC 6.4.1.2). Catalysed by acetyl-CoA carboxylase, biotin carboxylase subunit: accC (C3497_12265); acetyl-CoA carboxylase carboxyl transferase subunit alpha: C3497_02745; acetyl-CoA carboxylase carboxyl transferase subunit beta: C3497_04100; acetyl-CoA carboxylase biotin carboxyl carrier protein: C3497_12260.
Acetyl-CoA => alpha-Isopropylmalate. alpha-Isopropylmalate + CoA <=> Acetyl-CoA + 3-Methyl-2-oxobutanoic acid + H2O (R01213, EC 2.3.3.13). Catalysed by 2-isopropylmalate synthase: leuA (C3497_13345), C3497_05675.
(R)-Lactate => Pyruvate. (R)-Lactate + 2 Ferricytochrome c <=> Pyruvate + 2 Ferrocytochrome c + 2 H+ (R00197, EC 1.1.2.4). Catalysed by D-lactate dehydrogenase (cytochrome): C3497_01765.
Phosphoenolpyruvate => Pyruvate. Nucleoside triphosphate + Pyruvate <=> NDP + Phosphoenolpyruvate (R02320, EC 2.7.1.40). Catalysed by pyruvate kinase: pyk.
Oxaloacetate <=> Phosphoenolpyruvate. GTP + Oxaloacetate <=> GDP + Phosphoenolpyruvate + CO2 (R00431, EC 4.1.1.32). Catalysed by phosphoenolpyruvate carboxykinase (GTP): C3497_12710.
Oxaloacetate <=> Phosphoenolpyruvate. ITP + Oxaloacetate <=> IDP + Phosphoenolpyruvate + CO2 (R00726, EC 4.1.1.32). Catalysed by phosphoenolpyruvate carboxykinase (GTP): C3497_12710.
(S)-Malate <=> Fumarate. (S)-Malate <=> Fumarate + H2O (R01082, EC 4.2.1.2). Catalysed by fumarate hydratase, class I: C3497_08850.
(S)-Lactate => Pyruvate. (S)-Lactate + 2 Ferricytochrome c <=> Pyruvate + 2 Ferrocytochrome c + 2 H+ (R00196, EC 1.1.2.3). Catalysed by L-lactate dehydrogenase (cytochrome): C3497_00725.
Acetaldehyde <=> Acetate. Acetaldehyde + NAD+ + H2O <=> Acetate + NADH + H+ (R00710, EC 1.2.1.3). Catalysed by aldehyde dehydrogenase (NAD+): C3497_03115.
Acetaldehyde <=> Acetate. Acetaldehyde + NADP+ + H2O <=> Acetate + NADPH + H+ (R00711, EC 1.2.1.-). Catalysed by aldehyde dehydrogenase: C3497_07755.
(R)-S-Lactoylglutathione => (R)-Lactate. (R)-S-Lactoylglutathione + H2O <=> Glutathione + (R)-Lactate (R01736, EC 3.1.2.6). Catalysed by hydroxyacylglutathione hydrolase: gloB (C3497_07170), C3497_13560.
(R)-S-Lactoylglutathione <=> Methylglyoxal. (R)-S-Lactoylglutathione <=> Glutathione + Methylglyoxal (R02530, EC 4.4.1.5). Catalysed by lactoylglutathione lyase: gloA (C3497_10240), C3497_01660.
Ethanol <=> Acetaldehyde. Ethanol + 2 Ferricytochrome c <=> 2 Ferrocytochrome c + Acetaldehyde + 2 H+ (R05198, EC 1.1.2.8). Catalysed by alcohol dehydrogenase (cytochrome c): C3497_07800.

## Modules complete in this genome
Phosphate acetyltransferase-acetate kinase pathway, acetyl-CoA => acetate (M00579)
CAM (Crassulacean acid metabolism), dark (M00168)
Pyruvate oxidation, pyruvate => acetyl-CoA (M00307)
